One subsystem of AGORA2 Enterococcus flavescens ERR2221217, a genome-scale metabolic model of Enterococcus flavescens ERR2221217, version 2.01: 18 reactions and 4 genes.

reaction | equation | compartment | EC | gene rule | PMID
Hydrolysis of L-alanyl-L-aspartate | L-alanyl-L-aspartate + H2O <-> L-alanine + L-aspartate | cytosol | 3.4.11.23 | (ERR2221217.contigs.RAST.CDS.1703 or ERR2221217.contigs.RAST.CDS.1077) or ERR2221217.contigs.RAST.CDS.2722 or ERR2221217.contigs.RAST.CDS.858 | -
Hydrolysis of L-alanyl-L-glutamine | L-alanyl-L-glutamine + H2O <-> L-alanine + L-glutamine | cytosol | 3.4.11.23 | (ERR2221217.contigs.RAST.CDS.1703 or ERR2221217.contigs.RAST.CDS.1077) or ERR2221217.contigs.RAST.CDS.2722 or ERR2221217.contigs.RAST.CDS.858 | -
Hydrolysis of L-alanyl-L-glutamate | L-alanyl-L-glutamate + H2O <-> L-alanine + L-glutamate | cytosol | 3.4.11.23 | (ERR2221217.contigs.RAST.CDS.1703 or ERR2221217.contigs.RAST.CDS.1077) or ERR2221217.contigs.RAST.CDS.2722 or ERR2221217.contigs.RAST.CDS.858 | -
Hydrolysis of L-alanylglycine | L-alanylglycine + H2O <-> L-alanine + Glycine | cytosol | 3.4.11.23 | (ERR2221217.contigs.RAST.CDS.1703 or ERR2221217.contigs.RAST.CDS.1077) or ERR2221217.contigs.RAST.CDS.2722 or ERR2221217.contigs.RAST.CDS.858 | -
Hydrolysis of L-alanyl-L-histidine | L-alanyl-L-histidine + H2O <-> L-alanine + L-histidine | cytosol | 3.4.11.23 | (ERR2221217.contigs.RAST.CDS.1703 or ERR2221217.contigs.RAST.CDS.1077) or ERR2221217.contigs.RAST.CDS.2722 or ERR2221217.contigs.RAST.CDS.858 | -
Hydrolysis of L-alanyl-L-leucine | L-alanyl-L-leucine + H2O <-> L-alanine + L-leucine | cytosol | 3.4.11.23 | (ERR2221217.contigs.RAST.CDS.1703 or ERR2221217.contigs.RAST.CDS.1077) or ERR2221217.contigs.RAST.CDS.2722 or ERR2221217.contigs.RAST.CDS.858 | -
Hydrolysis of L-alanyl-L-threonine | L-alanyl-L-threonine + H2O <-> L-alanine + L-threonine | cytosol | 3.4.11.23 | (ERR2221217.contigs.RAST.CDS.1077 or ERR2221217.contigs.RAST.CDS.1703) or ERR2221217.contigs.RAST.CDS.2722 or ERR2221217.contigs.RAST.CDS.858 | -
Hydrolysis of L-methionyl-L-alanine | H2O + L-methionyl-L-alanine <-> L-alanine + L-methionine | cytosol | 3.4.11.23 | (ERR2221217.contigs.RAST.CDS.1703 or ERR2221217.contigs.RAST.CDS.1077) or ERR2221217.contigs.RAST.CDS.2722 or ERR2221217.contigs.RAST.CDS.858 | -
Hydrolysis of Glycyl-L-methionine | Glycyl-L-methionine + H2O <-> Glycine + L-methionine | cytosol | 3.4.11.23 | (ERR2221217.contigs.RAST.CDS.1703 or ERR2221217.contigs.RAST.CDS.1077) or ERR2221217.contigs.RAST.CDS.2722 or ERR2221217.contigs.RAST.CDS.858 | -
Hydrolysis of Glycyl-L-asparagine | Glycyl-L-asparagine + H2O <-> L-asparagine + Glycine | cytosol | 3.4.11.23 | (ERR2221217.contigs.RAST.CDS.1703 or ERR2221217.contigs.RAST.CDS.1077) or ERR2221217.contigs.RAST.CDS.2722 or ERR2221217.contigs.RAST.CDS.858 | -
Hydrolysis of Glycyl-L-aspartate | Glycyl-L-aspartate + H2O <-> L-aspartate + Glycine | cytosol | 3.4.11.23 | (ERR2221217.contigs.RAST.CDS.1703 or ERR2221217.contigs.RAST.CDS.1077) or ERR2221217.contigs.RAST.CDS.2722 or ERR2221217.contigs.RAST.CDS.858 | -
Hydrolysis of Glycyl-L-glutamine | Glycyl-L-glutamine + H2O <-> L-glutamine + Glycine | cytosol | 3.4.11.23 | (ERR2221217.contigs.RAST.CDS.1077 or ERR2221217.contigs.RAST.CDS.1703) or ERR2221217.contigs.RAST.CDS.2722 or ERR2221217.contigs.RAST.CDS.858 | -
Hydrolysis of Glycyl-L-glutamate | Glycyl-L-glutamate + H2O <-> L-glutamate + Glycine | cytosol | 3.4.11.23 | (ERR2221217.contigs.RAST.CDS.1077 or ERR2221217.contigs.RAST.CDS.1703) or ERR2221217.contigs.RAST.CDS.2722 or ERR2221217.contigs.RAST.CDS.858 | -
Hydrolysis of Glycylleucine | Glycylleucine + H2O <-> Glycine + L-leucine | cytosol | 3.4.11.2 | (ERR2221217.contigs.RAST.CDS.1077 or ERR2221217.contigs.RAST.CDS.1703) or ERR2221217.contigs.RAST.CDS.2722 or ERR2221217.contigs.RAST.CDS.858 | -
Hydrolysis of Glycylphenylalanine | Glycylphenylalanine + H2O <-> Glycine + L-phenylalanine | cytosol | 3.4.11.2 | (ERR2221217.contigs.RAST.CDS.1703 or ERR2221217.contigs.RAST.CDS.1077) or ERR2221217.contigs.RAST.CDS.2722 or ERR2221217.contigs.RAST.CDS.858 | -
Hydrolysis of Prolylglycine | Glycylproline + H2O <-> Glycine + L-proline | cytosol | 3.4.13.18 | (ERR2221217.contigs.RAST.CDS.1077 or ERR2221217.contigs.RAST.CDS.1703) or ERR2221217.contigs.RAST.CDS.2722 or ERR2221217.contigs.RAST.CDS.858 | -
Hydrolysis of Glycyl-L-tyrosine | Glycyl-L-tyrosine + H2O <-> Glycine + L-tyrosine | cytosol | 3.4.11.23 | (ERR2221217.contigs.RAST.CDS.1703 or ERR2221217.contigs.RAST.CDS.1077) or ERR2221217.contigs.RAST.CDS.2722 or ERR2221217.contigs.RAST.CDS.858 | -
Gly-Cys aminopeptidase | Gly-Cys + H2O -> L-cysteine + Glycine | cytosol | - | (ERR2221217.contigs.RAST.CDS.1703 or ERR2221217.contigs.RAST.CDS.1077) or ERR2221217.contigs.RAST.CDS.2722 or ERR2221217.contigs.RAST.CDS.858 | -

Subsystem: Peptide metabolism